Glycine, serine and threonine metabolism in Aliivibrio sp.
Subsystem of Aliivibrio_sp__A26_bc70__testmultiplegenomes_RAST_fbamodel_SEED_model (TheMEMOLab/SalmonMicrobialGenomeAtlas_SMGA), a genome-scale metabolic model of Aliivibrio sp.. It holds 29 reactions and 39 genes.
The model file names no subsystems; reactions are grouped by the subsystem or pathway that their identifiers have in BiGG, VMH, KEGG or MetaCyc, so a group may be only a fragment of its pathway.

1. ATP:L-aspartate 4-phosphotransferase, EC 2.7.2.4
   ATP + L-Aspartate <=> ADP + 4-Phospho-L-aspartate  (cytosol_0)
   Genes: Aliivibrio_sp._A26_bc70__testmultiplegenomes.RAST.CDS.2811 or (Aliivibrio_sp._A26_bc70__testmultiplegenomes.RAST.CDS.597 or Aliivibrio_sp._A26_bc70__testmultiplegenomes.RAST.CDS.2345 or Aliivibrio_sp._A26_bc70__testmultiplegenomes.RAST.CDS.462 or Aliivibrio_sp._A26_bc70__testmultiplegenomes.RAST.CDS.427 or Aliivibrio_sp._A26_bc70__testmultiplegenomes.RAST.CDS.463)

2. L-Aspartate-4-semialdehyde:NADP+ oxidoreductase (phosphorylating), EC 1.2.1.11
   NADPH + H+ + 4-Phospho-L-aspartate => NADP + Phosphate + L-Aspartate4-semialdehyde  (cytosol_0)
   Genes: Aliivibrio_sp._A26_bc70__testmultiplegenomes.RAST.CDS.1054 or Aliivibrio_sp._A26_bc70__testmultiplegenomes.RAST.CDS.997

3. L-Homoserine:NAD+ oxidoreductase, EC 1.1.1.3
   NAD + L-Homoserine <=> NADH + H+ + L-Aspartate4-semialdehyde  (cytosol_0)
   Genes: Aliivibrio_sp._A26_bc70__testmultiplegenomes.RAST.CDS.597 or Aliivibrio_sp._A26_bc70__testmultiplegenomes.RAST.CDS.427

4. L-Homoserine:NADP+ oxidoreductase, EC 1.1.1.3
   NADP + L-Homoserine <=> NADPH + H+ + L-Aspartate4-semialdehyde  (cytosol_0)
   Genes: Aliivibrio_sp._A26_bc70__testmultiplegenomes.RAST.CDS.597 or Aliivibrio_sp._A26_bc70__testmultiplegenomes.RAST.CDS.427

5. ATP:(R)-glycerate 3-phosphotransferase, EC 2.7.1.31
   ATP + Glycerate => ADP + H+ + 3-Phosphoglycerate  (cytosol_0)
   Genes: Aliivibrio_sp._A26_bc70__testmultiplegenomes.RAST.CDS.2456

6. 3-Phospho-D-glycerate:NAD+ 2-oxidoreductase, EC 1.1.1.95
   NAD + 3-Phosphoglycerate <=> NADH + H+ + 3-Phosphonooxypyruvate  (cytosol_0)
   Genes: Aliivibrio_sp._A26_bc70__testmultiplegenomes.RAST.CDS.609

7. 3-Phosphoserine:2-oxoglutarate aminotransferase, EC 2.6.1.52
   2-Oxoglutarate + phosphoserine <=> L-Glutamate + 3-Phosphonooxypyruvate  (cytosol_0)
   Genes: Aliivibrio_sp._A26_bc70__testmultiplegenomes.RAST.CDS.1957

8. Aminoacetone:oxygen oxidoreductase(deaminating)(flavin-containing), EC 1.4.3.21, 1.4.3.4
   H2O + O2 + Aminoacetone => NH3 + H2O2 + 2-Oxopropanal  (cytosol_0)
   Genes: Aliivibrio_sp._A26_bc70__testmultiplegenomes.RAST.CDS.3185

9. ATP:L-homoserine O-phosphotransferase, EC 2.7.1.39
   ATP + L-Homoserine => ADP + H+ + O-Phospho-L-homoserine  (cytosol_0)
   Genes: Aliivibrio_sp._A26_bc70__testmultiplegenomes.RAST.CDS.598

10. O phospho L homoserine phosphate lyase adding waterL threonine forming, EC 4.2.3.1, 4.2.99.2
   H2O + O-Phospho-L-homoserine => Phosphate + L-Threonine  (cytosol_0)
   Genes: Aliivibrio_sp._A26_bc70__testmultiplegenomes.RAST.CDS.599

11. L threonine ammonia lyase 2 oxobutanoate forming, EC 4.3.1.19
   L-Threonine => NH3 + 2-Oxobutyrate  (cytosol_0)
   Genes: Aliivibrio_sp._A26_bc70__testmultiplegenomes.RAST.CDS.125

12. L-Threonine:NAD+ oxidoreductase, EC 1.1.1.103
   NAD + L-Threonine <=> NADH + H+ + L-2-Amino-acetoacetate  (cytosol_0)
   Genes: Aliivibrio_sp._A26_bc70__testmultiplegenomes.RAST.CDS.3708

13. L threonine acetaldehyde lyase glycine forming, EC 4.1.2.5
   L-Threonine <=> Glycine + Acetaldehyde  (cytosol_0)
   Genes: Aliivibrio_sp._A26_bc70__testmultiplegenomes.RAST.CDS.3572

14. 5,10-Methylenetetrahydrofolate:glycine hydroxymethyltransferase, EC 2.1.2.1
   H2O + Glycine + 5-10-Methylenetetrahydrofolate <=> L-Serine + Tetrahydrofolate  (cytosol_0)
   Genes: Aliivibrio_sp._A26_bc70__testmultiplegenomes.RAST.CDS.2172

15. L-serine ammonia-lyase, EC 4.2.1.13, 4.3.1.17, 4.3.1.19
   L-Serine => NH3 + Pyruvate  (cytosol_0)
   Genes: ((Aliivibrio_sp._A26_bc70__testmultiplegenomes.RAST.CDS.1674 or Aliivibrio_sp._A26_bc70__testmultiplegenomes.RAST.CDS.2990) and (Aliivibrio_sp._A26_bc70__testmultiplegenomes.RAST.CDS.2990 or Aliivibrio_sp._A26_bc70__testmultiplegenomes.RAST.CDS.1674)) or Aliivibrio_sp._A26_bc70__testmultiplegenomes.RAST.CDS.125

16. L-Serine:pyruvate aminotransferase, EC 2.6.1.51
   Pyruvate + L-Serine <=> L-Alanine + Hydroxypyruvate  (cytosol_0)
   Genes: Aliivibrio_sp._A26_bc70__testmultiplegenomes.RAST.CDS.464

17. D Glycerate NAD plus 2 oxidoreductase, EC 1.1.1.26, 1.1.1.29, 1.1.1.81
   NAD + Glycerate <=> NADH + H+ + Hydroxypyruvate  (cytosol_0)
   Genes: Aliivibrio_sp._A26_bc70__testmultiplegenomes.RAST.CDS.277

18. L serine hydro lyase adding 1 C indol 3 ylglycerol 3 phosphate L tryptophan and glyceraldehyde 3 phosphate forming, EC 4.2.1.20
   L-Serine + Indoleglycerol phosphate => H2O + L-Tryptophan + Glyceraldehyde3-phosphate  (cytosol_0)
   Genes: Aliivibrio_sp._A26_bc70__testmultiplegenomes.RAST.CDS.1822 and Aliivibrio_sp._A26_bc70__testmultiplegenomes.RAST.CDS.1821

19. S aminomethyldihydrolipoylprotein 6S tetrahydrofolate aminomethyltransferase ammonia forming, EC 2.1.2.10
   Tetrahydrofolate + S-Aminomethyldihydrolipoylprotein => NH3 + 5-10-Methylenetetrahydrofolate + Dihydrolipolprotein  (cytosol_0)
   Genes: Aliivibrio_sp._A26_bc70__testmultiplegenomes.RAST.CDS.3239 and Aliivibrio_sp._A26_bc70__testmultiplegenomes.RAST.CDS.3241

20. dihydrolipoylprotein:NAD+ oxidoreductase, EC 1.8.1.4
   NAD + Dihydrolipolprotein <=> NADH + H+ + Lipoylprotein  (cytosol_0)
   Genes: Aliivibrio_sp._A26_bc70__testmultiplegenomes.RAST.CDS.387

21. glycine lipoylprotein oxidoreductase decarboxylating and acceptor aminomethylating, EC 1.4.4.2
   Glycine + H+ + Lipoylprotein => CO2 + S-Aminomethyldihydrolipoylprotein  (cytosol_0)
   Genes: Aliivibrio_sp._A26_bc70__testmultiplegenomes.RAST.CDS.3238

22. L-Allothreonine acetaldehyde-lyase, EC 4.1.2.48, 4.1.2.49, 4.1.2.5
   L-Allothreonine <=> Glycine + Acetaldehyde  (cytosol_0)
   Genes: Aliivibrio_sp._A26_bc70__testmultiplegenomes.RAST.CDS.3572

23. Acetyl CoA glycine C acetyltransferase, EC 2.3.1.29
   Acetyl-CoA + Glycine => CoA + L-2-Amino-acetoacetate  (cytosol_0)
   Genes: Aliivibrio_sp._A26_bc70__testmultiplegenomes.RAST.CDS.3707

24. Succinyl-CoA:glycine C-succinyl-transferase(decarboxylating), EC 2.3.1.37
   H+ + Glycine + Succinyl-CoA => CoA + 5-Aminolevulinate + CO2  (cytosol_0)
   Genes: unknown gene

25. O phospho L serine phosphohydrolase, EC 3.1.3.3
   H2O + phosphoserine => Phosphate + L-Serine  (cytosol_0)
   Genes: Aliivibrio_sp._A26_bc70__testmultiplegenomes.RAST.CDS.2376 or Aliivibrio_sp._A26_bc70__testmultiplegenomes.RAST.CDS.2828

26. D-serine ammonia-lyase, EC 4.3.1.18
   D-Serine => NH3 + Pyruvate  (cytosol_0)
   Genes: Aliivibrio_sp._A26_bc70__testmultiplegenomes.RAST.CDS.4203

27. choline dehydrogenase, EC 1.1.1.1
   NAD + Choline <=> NADH + H+ + Betaine aldehyde  (cytosol_0)
   Genes: Aliivibrio_sp._A26_bc70__testmultiplegenomes.RAST.CDS.2852 or (Aliivibrio_sp._A26_bc70__testmultiplegenomes.RAST.CDS.1749 or Aliivibrio_sp._A26_bc70__testmultiplegenomes.RAST.CDS.1662 or Aliivibrio_sp._A26_bc70__testmultiplegenomes.RAST.CDS.4199 or Aliivibrio_sp._A26_bc70__testmultiplegenomes.RAST.CDS.4202 or Aliivibrio_sp._A26_bc70__testmultiplegenomes.RAST.CDS.1936)

28. p-cumic alcohol:NAD+ oxidoreductase, EC 1.2.1.8
   H2O + NAD + Betaine aldehyde => NADH + 2 H+ + BET  (cytosol_0)
   Genes: Aliivibrio_sp._A26_bc70__testmultiplegenomes.RAST.CDS.2853

29. p-Cumic alcohol:NADP+ oxidoreductase, EC 1.2.1.8
   H2O + NADP + Betaine aldehyde => NADPH + 2 H+ + BET  (cytosol_0)
   Genes: Aliivibrio_sp._A26_bc70__testmultiplegenomes.RAST.CDS.2853

Genes: Aliivibrio_sp._A26_bc70__testmultiplegenomes.RAST.CDS.387, Aliivibrio_sp._A26_bc70__testmultiplegenomes.RAST.CDS.2853, Aliivibrio_sp._A26_bc70__testmultiplegenomes.RAST.CDS.1674, Aliivibrio_sp._A26_bc70__testmultiplegenomes.RAST.CDS.2990, Aliivibrio_sp._A26_bc70__testmultiplegenomes.RAST.CDS.125, Aliivibrio_sp._A26_bc70__testmultiplegenomes.RAST.CDS.2811, Aliivibrio_sp._A26_bc70__testmultiplegenomes.RAST.CDS.597, Aliivibrio_sp._A26_bc70__testmultiplegenomes.RAST.CDS.2345, Aliivibrio_sp._A26_bc70__testmultiplegenomes.RAST.CDS.462, Aliivibrio_sp._A26_bc70__testmultiplegenomes.RAST.CDS.427, Aliivibrio_sp._A26_bc70__testmultiplegenomes.RAST.CDS.463, Aliivibrio_sp._A26_bc70__testmultiplegenomes.RAST.CDS.2456, Aliivibrio_sp._A26_bc70__testmultiplegenomes.RAST.CDS.2172, Aliivibrio_sp._A26_bc70__testmultiplegenomes.RAST.CDS.3185, Aliivibrio_sp._A26_bc70__testmultiplegenomes.RAST.CDS.1054, Aliivibrio_sp._A26_bc70__testmultiplegenomes.RAST.CDS.997, Aliivibrio_sp._A26_bc70__testmultiplegenomes.RAST.CDS.464, Aliivibrio_sp._A26_bc70__testmultiplegenomes.RAST.CDS.598, Aliivibrio_sp._A26_bc70__testmultiplegenomes.RAST.CDS.2376, Aliivibrio_sp._A26_bc70__testmultiplegenomes.RAST.CDS.2828, Aliivibrio_sp._A26_bc70__testmultiplegenomes.RAST.CDS.599, Aliivibrio_sp._A26_bc70__testmultiplegenomes.RAST.CDS.3238, Aliivibrio_sp._A26_bc70__testmultiplegenomes.RAST.CDS.609, Aliivibrio_sp._A26_bc70__testmultiplegenomes.RAST.CDS.3239, Aliivibrio_sp._A26_bc70__testmultiplegenomes.RAST.CDS.3241, Aliivibrio_sp._A26_bc70__testmultiplegenomes.RAST.CDS.3708, Aliivibrio_sp._A26_bc70__testmultiplegenomes.RAST.CDS.4203, Aliivibrio_sp._A26_bc70__testmultiplegenomes.RAST.CDS.3572, Aliivibrio_sp._A26_bc70__testmultiplegenomes.RAST.CDS.277, Aliivibrio_sp._A26_bc70__testmultiplegenomes.RAST.CDS.2852, Aliivibrio_sp._A26_bc70__testmultiplegenomes.RAST.CDS.1749, Aliivibrio_sp._A26_bc70__testmultiplegenomes.RAST.CDS.1662, Aliivibrio_sp._A26_bc70__testmultiplegenomes.RAST.CDS.4199, Aliivibrio_sp._A26_bc70__testmultiplegenomes.RAST.CDS.4202, Aliivibrio_sp._A26_bc70__testmultiplegenomes.RAST.CDS.1936, Aliivibrio_sp._A26_bc70__testmultiplegenomes.RAST.CDS.1822, Aliivibrio_sp._A26_bc70__testmultiplegenomes.RAST.CDS.1821, Aliivibrio_sp._A26_bc70__testmultiplegenomes.RAST.CDS.3707, Aliivibrio_sp._A26_bc70__testmultiplegenomes.RAST.CDS.1957